Carbohydrate-active enzymes of one genome, by CAZy family (locus or protein name [GenBank protein]).
Glycoside Hydrolases (GH) in 6 proteins; GlycosylTransferases (GT) in 6 proteins; Carbohydrate Esterases (CE) in 1 proteins

GH3 (2): BbuJD1_0002 [ADQ31038.1]; BbuJD1_0620 [ADQ30475.1]
GH23 (1): BbuJD1_0259 [ADQ30537.1]
GH63 (1): BbuJD1_0381 [ADQ30780.1]
GH77 (1): BbuJD1_0166 (MalQ) [ADQ30499.1]
GHnc (1): BbuJD1_0531 [ADQ31210.1]
GT2 (1): BbuJD1_0572 [ADQ31047.1]
GT4 (1): BbuJD1_0454 [ADQ30729.1]
GT28 (1): BbuJD1_0767 (MurG) [ADQ30463.1]
GT51 (1): BbuJD1_0732 [ADQ30932.1]
GT119 (2): BbuJD1_0719 (MrdB) [ADQ30464.1]; BbuJD1_0302 (FtsW) [ADQ31009.1]
CE9 (1): BbuJD1_0151 (NagA) [ADQ30711.1]

The entry described above is Borreliella burgdorferi JD1.